# Purine metabolism - Luteolibacter luteus
KEGG pathway luo00230
Organism: Luteolibacter luteus (Prokaryotes > Bacteria > Verrucomicrobiota > Luteolibacter)
Projected from a reference pathway through KEGG orthologs, so not all of it need apply to this organism.
Class: Metabolism > Nucleotide metabolism

De novo purine biosynthesis, PRPP + glutamine => IMP (module M00048, complete in this genome)
(1) 5-Phospho-alpha-D-ribose 1-diphosphate + L-Glutamine => 5-Phosphoribosylamine. 5-Phosphoribosylamine + Diphosphate + L-Glutamate <=> L-Glutamine + 5-Phospho-alpha-D-ribose 1-diphosphate + H2O (R01072, EC 2.4.2.14). Catalysed by amidophosphoribosyltransferase: HHL09_07035.
(2) 5-Phosphoribosylamine => 5'-Phosphoribosylglycinamide. ATP + 5-Phosphoribosylamine + Glycine <=> ADP + Orthophosphate + 5'-Phosphoribosylglycinamide (R04144, EC 6.3.4.13). Catalysed by phosphoribosylamine---glycine ligase: purD (HHL09_18840).
(3) 5'-Phosphoribosylglycinamide => 5'-Phosphoribosyl-N-formylglycinamide. 10-Formyltetrahydrofolate + 5'-Phosphoribosylglycinamide <=> Tetrahydrofolate + 5'-Phosphoribosyl-N-formylglycinamide (R04325, EC 2.1.2.2). Catalysed by phosphoribosylglycinamide formyltransferase 1: HHL09_11170, HHL09_19145.
(4) 5'-Phosphoribosyl-N-formylglycinamide => 2-(Formamido)-N1-(5'-phosphoribosyl)acetamidine. ATP + 5'-Phosphoribosyl-N-formylglycinamide + L-Glutamine + H2O <=> ADP + Orthophosphate + 2-(Formamido)-N1-(5'-phosphoribosyl)acetamidine + L-Glutamate (R04463, EC 6.3.5.3). Catalysed by phosphoribosylformylglycinamidine synthase: HHL09_05860.
(5) 2-(Formamido)-N1-(5'-phosphoribosyl)acetamidine => Aminoimidazole ribotide. ATP + 2-(Formamido)-N1-(5'-phosphoribosyl)acetamidine <=> ADP + Orthophosphate + Aminoimidazole ribotide (R04208, EC 6.3.3.1). Catalysed by phosphoribosylformylglycinamidine cyclo-ligase: purM (HHL09_07040).
(6) Aminoimidazole ribotide => 5-Carboxyamino-1-(5-phospho-D-ribosyl)imidazole. ATP + Aminoimidazole ribotide + HCO3- <=> ADP + Orthophosphate + 5-Carboxyamino-1-(5-phospho-D-ribosyl)imidazole (R07404, EC 6.3.4.18). Catalysed by 5-(carboxyamino)imidazole ribonucleotide synthase: HHL09_14765.
(7) 5-Carboxyamino-1-(5-phospho-D-ribosyl)imidazole <=> 1-(5-Phospho-D-ribosyl)-5-amino-4-imidazolecarboxylate (R07405, EC 5.4.99.18). Catalysed by 5-(carboxyamino)imidazole ribonucleotide mutase: purE (HHL09_14770).
(8) 1-(5-Phospho-D-ribosyl)-5-amino-4-imidazolecarboxylate <=> 1-(5'-Phosphoribosyl)-5-amino-4-(N-succinocarboxamide)-imidazole. ATP + 1-(5-Phospho-D-ribosyl)-5-amino-4-imidazolecarboxylate + L-Aspartate <=> ADP + Orthophosphate + 1-(5'-Phosphoribosyl)-5-amino-4-(N-succinocarboxamide)-imidazole (R04591, EC 6.3.2.6). Catalysed by phosphoribosylaminoimidazole-succinocarboxamide synthase: HHL09_22265.
(9) 1-(5'-Phosphoribosyl)-5-amino-4-(N-succinocarboxamide)-imidazole <=> 1-(5'-Phosphoribosyl)-5-amino-4-imidazolecarboxamide. 1-(5'-Phosphoribosyl)-5-amino-4-(N-succinocarboxamide)-imidazole <=> Fumarate + 1-(5'-Phosphoribosyl)-5-amino-4-imidazolecarboxamide (R04559, EC 4.3.2.2). Catalysed by adenylosuccinate lyase: HHL09_06990.
(10) 1-(5'-Phosphoribosyl)-5-amino-4-imidazolecarboxamide => 1-(5'-Phosphoribosyl)-5-formamido-4-imidazolecarboxamide. 10-Formyltetrahydrofolate + 1-(5'-Phosphoribosyl)-5-amino-4-imidazolecarboxamide <=> Tetrahydrofolate + 1-(5'-Phosphoribosyl)-5-formamido-4-imidazolecarboxamide (R04560, EC 2.1.2.3). Catalysed by phosphoribosylaminoimidazolecarboxamide formyltransferase / IMP cyclohydrolase: purH (HHL09_01650).
(11) 1-(5'-Phosphoribosyl)-5-formamido-4-imidazolecarboxamide <=> IMP. IMP + H2O <=> 1-(5'-Phosphoribosyl)-5-formamido-4-imidazolecarboxamide (R01127, EC 3.5.4.10). Catalysed by phosphoribosylaminoimidazolecarboxamide formyltransferase / IMP cyclohydrolase: purH.

Adenine ribonucleotide degradation, AMP => Urate (module M00958, complete in this genome)
(1) AMP => IMP. Reaction R00181. No gene is listed for this step.
(2) IMP => Inosine. IMP + H2O <=> Inosine + Orthophosphate (R01126, EC 3.1.3.5). Catalysed by 5'-nucleotidase: HHL09_13275; 5'-nucleotidase / UDP-sugar diphosphatase: HHL09_17460.
(3) From the substrate of step 1: AMP => Adenosine. AMP + H2O <=> Adenosine + Orthophosphate (R00183, EC 3.1.3.5). Catalysed by 5'-nucleotidase: HHL09_13275; 5'-nucleotidase / UDP-sugar diphosphatase: HHL09_17460.
(4) Adenosine => Inosine. Adenosine + H2O <=> Inosine + Ammonia (R01560, EC 3.5.4.4). Catalysed by adenosine deaminase: HHL09_21905; purine-nucleoside/S-methyl-5'-thioadenosine phosphorylase / adenosine deaminase: HHL09_01450.
(5) Inosine <=> Hypoxanthine. Inosine + Orthophosphate <=> Hypoxanthine + alpha-D-Ribose 1-phosphate (R01863, EC 2.4.2.1). Catalysed by purine-nucleoside phosphorylase: HHL09_14285; purine-nucleoside/S-methyl-5'-thioadenosine phosphorylase / adenosine deaminase: HHL09_01450; purine/pyrimidine-nucleoside phosphorylase: HHL09_07485.
(6) Hypoxanthine => Xanthine. Hypoxanthine + NAD+ + H2O <=> Xanthine + NADH + H+ (R01768, EC 1.17.1.4). Catalysed by xanthine dehydrogenase YagR molybdenum-binding subunit: HHL09_13670; xanthine dehydrogenase YagS FAD-binding subunit: HHL09_13665; xanthine dehydrogenase large subunit: xdhB (HHL09_09800); xanthine dehydrogenase YagT iron-sulfur-binding subunit: HHL09_13660.
(7) Xanthine => Urate. Xanthine + NAD+ + H2O <=> Urate + NADH + H+ (R02103, EC 1.17.1.4). Catalysed by xanthine dehydrogenase YagR molybdenum-binding subunit: HHL09_13670; xanthine dehydrogenase YagS FAD-binding subunit: HHL09_13665; xanthine dehydrogenase large subunit: xdhB; xanthine dehydrogenase YagT iron-sulfur-binding subunit: HHL09_13660.

Guanine ribonucleotide biosynthesis, IMP => GDP,GTP (module M00050, complete in this genome)
(1) IMP => Xanthosine 5'-phosphate. IMP + NAD+ + H2O <=> Xanthosine 5'-phosphate + NADH + H+ (R01130, EC 1.1.1.205). Catalysed by IMP dehydrogenase: guaB (HHL09_20555).
(2) Xanthosine 5'-phosphate => GMP. ATP + Xanthosine 5'-phosphate + Ammonia <=> AMP + Diphosphate + GMP (R01230, EC 6.3.5.2). Catalysed by GMP synthase (glutamine-hydrolysing): guaA (HHL09_20560). Alternatively: ATP + Xanthosine 5'-phosphate + L-Glutamine + H2O <=> AMP + Diphosphate + GMP + L-Glutamate (R01231, EC 6.3.5.2). Catalysed by GMP synthase (glutamine-hydrolysing): guaA.
(3) GMP <=> GDP. ATP + GMP <=> ADP + GDP (R00332, EC 2.7.4.8). Catalysed by guanylate kinase: gmk (HHL09_12475).
(4) GDP <=> GTP. ATP + GDP <=> ADP + GTP (R00330, EC 2.7.4.6). Catalysed by nucleoside-diphosphate kinase: ndk (HHL09_02935).

Adenine ribonucleotide biosynthesis, IMP => ADP,ATP (module M00049, complete in this genome)
(1) IMP => N6-(1,2-Dicarboxyethyl)-AMP. GTP + IMP + L-Aspartate <=> GDP + Orthophosphate + N6-(1,2-Dicarboxyethyl)-AMP (R01135, EC 6.3.4.4). Catalysed by adenylosuccinate synthase: HHL09_06495.
(2) N6-(1,2-Dicarboxyethyl)-AMP => AMP. N6-(1,2-Dicarboxyethyl)-AMP <=> Fumarate + AMP (R01083, EC 4.3.2.2). Catalysed by adenylosuccinate lyase: HHL09_06990.
(3) AMP <=> ADP. ATP + AMP <=> 2 ADP (R00127, EC 2.7.4.3). Catalysed by adenylate kinase: HHL09_09625, HHL09_17970.
(4) ADP <=> ATP. ATP + NDP <=> ADP + Nucleoside triphosphate (R00331, EC 2.7.4.6). Catalysed by nucleoside-diphosphate kinase: ndk.

Deoxyribonucleotide biosynthesis, ADP/GDP/CDP/UDP => dATP/dGTP/dCTP/dUTP (module M00053, complete in this genome)
(1) ADP => dADP. dADP + Thioredoxin disulfide + H2O <=> Thioredoxin + ADP (R02017, EC 1.17.4.1). Catalysed by ribonucleoside-diphosphate reductase alpha chain: HHL09_10750; ribonucleoside-diphosphate reductase beta chain: HHL09_10760.
(2) dADP <=> dATP. ATP + dADP <=> ADP + dATP (R01137, EC 2.7.4.6). Catalysed by nucleoside-diphosphate kinase: ndk.
(3) New starting compound: GDP => dGDP. dGDP + Thioredoxin disulfide + H2O <=> GDP + Thioredoxin (R02019, EC 1.17.4.1). Catalysed by ribonucleoside-diphosphate reductase alpha chain: HHL09_10750; ribonucleoside-diphosphate reductase beta chain: HHL09_10760.
(4) dGDP <=> dGTP. ATP + dGDP <=> ADP + dGTP (R01857, EC 2.7.4.6). Catalysed by nucleoside-diphosphate kinase: ndk.
(5) New starting compound: CDP => dCDP. dCDP + Thioredoxin disulfide + H2O <=> Thioredoxin + CDP (R02024, EC 1.17.4.1). Catalysed by ribonucleoside-diphosphate reductase alpha chain: HHL09_10750; ribonucleoside-diphosphate reductase beta chain: HHL09_10760.
(6) dCDP => dCTP. ATP + dCDP <=> ADP + dCTP (R02326, EC 2.7.4.6). Catalysed by nucleoside-diphosphate kinase: ndk.
(7) New starting compound: UDP => dUDP. dUDP + Thioredoxin disulfide + H2O <=> Thioredoxin + UDP (R02018, EC 1.17.4.1). Catalysed by ribonucleoside-diphosphate reductase alpha chain: HHL09_10750; ribonucleoside-diphosphate reductase beta chain: HHL09_10760.
(8) dUDP => dUTP. ATP + dUDP <=> ADP + dUTP (R02331, EC 2.7.4.6). Catalysed by nucleoside-diphosphate kinase: ndk.

Guanine ribonucleotide degradation, GMP => Urate (module M00959, complete in this genome)
(1) GMP => Guanosine. GMP + H2O <=> Guanosine + Orthophosphate (R01227, EC 3.1.3.5). Catalysed by 5'-nucleotidase: HHL09_13275; 5'-nucleotidase / UDP-sugar diphosphatase: HHL09_17460.
(2) Guanosine <=> Guanine. Guanosine + Orthophosphate <=> Guanine + alpha-D-Ribose 1-phosphate (R02147, EC 2.4.2.1). Catalysed by purine-nucleoside phosphorylase: HHL09_14285; purine-nucleoside/S-methyl-5'-thioadenosine phosphorylase / adenosine deaminase: HHL09_01450; purine/pyrimidine-nucleoside phosphorylase: HHL09_07485.
(3) Guanine => Xanthine. Guanine + H2O <=> Xanthine + Ammonia (R01676, EC 3.5.4.3). Catalysed by guanine deaminase: HHL09_00775, HHL09_13575.
(4) Xanthine => Urate. Reaction R02103 (HHL09_13670, HHL09_13665, xdhB, HHL09_13660), as in step 7 of module M00958.

Purine degradation, xanthine => urea (module M00546, partly present)
(1) Xanthine => Urate. Reaction R02103 (HHL09_13670, HHL09_13665, xdhB, HHL09_13660), as in step 7 of module M00958.
(2) Urate => 5-Hydroxyisourate. Urate + Oxygen + H2O <=> 5-Hydroxyisourate + Hydrogen peroxide (R02106, EC 1.7.3.3). Catalysed by urate oxidase: pucL (HHL09_09775).
(3) 5-Hydroxyisourate => 5-Hydroxy-2-oxo-4-ureido-2,5-dihydro-1H-imidazole-5-carboxylate. 5-Hydroxyisourate + H2O <=> 5-Hydroxy-2-oxo-4-ureido-2,5-dihydro-1H-imidazole-5-carboxylate (R06601, EC 3.5.2.17). Catalysed by 5-hydroxyisourate hydrolase: uraH (HHL09_09825).
(4) 5-Hydroxy-2-oxo-4-ureido-2,5-dihydro-1H-imidazole-5-carboxylate => (S)-Allantoin. 5-Hydroxy-2-oxo-4-ureido-2,5-dihydro-1H-imidazole-5-carboxylate <=> (S)-Allantoin + CO2 (R06604, EC 4.1.1.97). Catalysed by 2-oxo-4-hydroxy-4-carboxy-5-ureidoimidazoline decarboxylase: uraD (HHL09_09770).
(5) (S)-Allantoin <=> Allantoate. (S)-Allantoin + H2O <=> Allantoate (R02425, EC 3.5.2.5). Catalysed by allantoinase: allB (HHL09_09815).
(6) Allantoate <=> Urea. Reaction R02422. No gene is listed for this step.

Further reactions
D-Ribose 5-phosphate => 5-Phospho-alpha-D-ribose 1-diphosphate. ATP + D-Ribose 5-phosphate <=> AMP + 5-Phospho-alpha-D-ribose 1-diphosphate (R01049, EC 2.7.6.1). Catalysed by ribose-phosphate pyrophosphokinase: HHL09_14740.
1-(5'-Phosphoribosyl)-5-amino-4-imidazolecarboxamide <=> 5-Amino-4-imidazolecarboxyamide. 1-(5'-Phosphoribosyl)-5-amino-4-imidazolecarboxamide + Diphosphate <=> 5-Amino-4-imidazolecarboxyamide + 5-Phospho-alpha-D-ribose 1-diphosphate (R04378, EC 2.4.2.7). Catalysed by adenine phosphoribosyltransferase: HHL09_20235.
Hypoxanthine => IMP. IMP + Diphosphate <=> Hypoxanthine + 5-Phospho-alpha-D-ribose 1-diphosphate (R01132, EC 2.4.2.8). Catalysed by hypoxanthine phosphoribosyltransferase: hpt (HHL09_22685).
Adenine <=> Deoxyadenosine. Deoxyadenosine + Orthophosphate <=> Adenine + 2-Deoxy-D-ribose 1-phosphate (R02557, EC 2.4.2.1). Catalysed by purine-nucleoside phosphorylase: HHL09_14285.
dAMP <=> dADP. ATP + dAMP <=> ADP + dADP (R01547, EC 2.7.4.3). Catalysed by adenylate kinase: HHL09_09625, HHL09_17970.
dAMP <=> Deoxyadenosine. dAMP + H2O <=> Deoxyadenosine + Orthophosphate (R02088, EC 3.1.3.5). Catalysed by 5'-nucleotidase: HHL09_13275; 5'-nucleotidase / UDP-sugar diphosphatase: HHL09_17460.
Deoxyadenosine => Deoxyinosine. Deoxyadenosine + H2O <=> Deoxyinosine + Ammonia (R02556, EC 3.5.4.4). Catalysed by adenosine deaminase: HHL09_21905.
Deoxyinosine <=> Hypoxanthine. Deoxyinosine + Orthophosphate <=> Hypoxanthine + 2-Deoxy-D-ribose 1-phosphate (R02748, EC 2.4.2.1). Catalysed by purine-nucleoside phosphorylase: HHL09_14285.
AMP <=> Adenine. AMP + Diphosphate <=> Adenine + 5-Phospho-alpha-D-ribose 1-diphosphate (R00190, EC 2.4.2.7). Catalysed by adenine phosphoribosyltransferase: HHL09_20235.
Adenosine <=> Adenine. Adenosine + Orthophosphate <=> Adenine + alpha-D-Ribose 1-phosphate (R01561, EC 2.4.2.1). Catalysed by purine-nucleoside phosphorylase: HHL09_14285; purine-nucleoside/S-methyl-5'-thioadenosine phosphorylase / adenosine deaminase: HHL09_01450; purine/pyrimidine-nucleoside phosphorylase: HHL09_07485.
Xanthine => Xanthosine 5'-phosphate. Xanthosine 5'-phosphate + Diphosphate <=> Xanthine + 5-Phospho-alpha-D-ribose 1-diphosphate (R02142, EC 2.4.2.8). Catalysed by hypoxanthine phosphoribosyltransferase: hpt.
Xanthosine 5'-phosphate => Xanthosine. Xanthosine 5'-phosphate + H2O <=> Xanthosine + Orthophosphate (R02719, EC 3.1.3.5). Catalysed by 5'-nucleotidase: HHL09_13275; 5'-nucleotidase / UDP-sugar diphosphatase: HHL09_17460.
Xanthosine <=> Xanthine. Xanthosine + Orthophosphate <=> Xanthine + alpha-D-Ribose 1-phosphate (R02297, EC 2.4.2.1). Catalysed by purine-nucleoside phosphorylase: HHL09_14285; purine/pyrimidine-nucleoside phosphorylase: HHL09_07485.
Allantoate => (S)-Ureidoglycine. Allantoate + H2O <=> (S)-Ureidoglycine + Ammonia + CO2 (R02423, EC 3.5.3.9). Catalysed by allantoate deiminase: HHL09_09820.
(S)-Ureidoglycine => (S)-Ureidoglycolate. (S)-Ureidoglycine + H2O <=> (S)-Ureidoglycolate + Ammonia (R05554, EC 3.5.3.26). Catalysed by (S)-ureidoglycine aminohydrolase: HHL09_09810.
(S)-Ureidoglycolate <=> Ammonia + CO2 + Glyoxylate. (S)-Ureidoglycolate + H2O <=> Glyoxylate + 2 Ammonia + CO2 (R00469, EC 3.5.1.116). Catalysed by ureidoglycolate amidohydrolase: HHL09_09805.
Urea => HCO3- + Ammonia. Urea + 2 H2O <=> HCO3- + 2 Ammonia (R13420, EC 3.5.1.5). Catalysed by urease subunit alpha: ureC (HHL09_14160); urease subunit beta: HHL09_14155; urease subunit gamma: HHL09_14150.
ATP => AMP. ATP + H2O <=> AMP + Diphosphate (R00087, EC 3.6.1.9). Catalysed by nucleoside triphosphate diphosphatase: mazG (HHL09_06395).
ATP => 3',5'-Cyclic AMP. ATP <=> 3',5'-Cyclic AMP + Diphosphate (R00089, EC 4.6.1.1). Catalysed by adenylate cyclase: HHL09_03465, HHL09_16125, HHL09_22310.
Guanine => GMP. GMP + Diphosphate <=> Guanine + 5-Phospho-alpha-D-ribose 1-diphosphate (R01229, EC 2.4.2.8). Catalysed by hypoxanthine phosphoribosyltransferase: hpt.
dGTP => dGMP. dGTP + H2O <=> dGMP + Diphosphate (R01855, EC 3.6.1.-). Catalysed by XTP/dITP diphosphohydrolase: rdgB (HHL09_11785).
dGMP <=> Deoxyguanosine. dGMP + H2O <=> Deoxyguanosine + Orthophosphate (R01968, EC 3.1.3.5). Catalysed by 5'-nucleotidase: HHL09_13275; 5'-nucleotidase / UDP-sugar diphosphatase: HHL09_17460.
dGMP <=> dGDP. ATP + dGMP <=> ADP + dGDP (R02090, EC 2.7.4.8). Catalysed by guanylate kinase: gmk.
N6-Succino-2-amino-2'-deoxyadenylate => dZMP. N6-Succino-2-amino-2'-deoxyadenylate <=> dZMP + Fumarate (R12851, EC 4.3.2.2). Catalysed by adenylosuccinate lyase: HHL09_06990.
dZMP => dZDP. dZMP + ATP <=> dZDP + ADP (R12852, EC 2.7.4.8). Catalysed by guanylate kinase: gmk.
dZDP => dZTP. dZDP + ATP <=> dZTP + ADP (R12853, EC 2.7.4.6). Catalysed by nucleoside-diphosphate kinase: ndk.
Deoxyguanosine <=> Guanine. Deoxyguanosine + Orthophosphate <=> Guanine + 2-Deoxy-D-ribose 1-phosphate (R01969, EC 2.4.2.1). Catalysed by purine-nucleoside phosphorylase: HHL09_14285.
dGTP => Deoxyguanosine. dGTP + H2O <=> Deoxyguanosine + Triphosphate (R01856, EC 3.1.5.1). Catalysed by dGTPase: dgt (HHL09_03850).
GTP => GMP. GTP + H2O <=> GMP + Diphosphate (R00426, EC 3.6.1.9). Catalysed by nucleoside triphosphate diphosphatase: mazG.
Guanosine 3'-diphosphate 5'-triphosphate <=> Guanosine 3',5'-bis(diphosphate). Guanosine 3'-diphosphate 5'-triphosphate + H2O <=> Guanosine 3',5'-bis(diphosphate) + Orthophosphate (R03409, EC 3.6.1.11, 3.6.1.40). Catalysed by exopolyphosphatase / guanosine-5'-triphosphate,3'-diphosphate pyrophosphatase: HHL09_17470.
GTP => 3',5'-Cyclic GMP. GTP <=> 3',5'-Cyclic GMP + Diphosphate (R00434, EC 4.6.1.1). Catalysed by adenylate cyclase: HHL09_03465, HHL09_16125, HHL09_22310.
IDP <=> ITP. ATP + IDP <=> ADP + ITP (R00722, EC 2.7.4.6). Catalysed by nucleoside-diphosphate kinase: ndk.
ITP => IMP. ITP + H2O <=> IMP + Diphosphate (R00720, EC 3.6.1.66). Catalysed by XTP/dITP diphosphohydrolase: rdgB; nucleoside triphosphate diphosphatase: mazG.
ADP-ribose => D-Ribose 5-phosphate. ADP-ribose + H2O <=> AMP + D-Ribose 5-phosphate (R01054, EC 3.6.1.13, 3.6.1.-). Catalysed by ADP-ribose diphosphatase: HHL09_01795.
alpha-D-Ribose 1-phosphate <=> D-Ribose 5-phosphate (R01057, EC 5.4.2.2, 5.4.2.7). Catalysed by phosphoglucomutase: HHL09_25500; phosphopentomutase: HHL09_19090.
XTP => Xanthosine 5'-phosphate. XTP + H2O <=> Xanthosine 5'-phosphate + Diphosphate (R02720, EC 3.6.1.66). Catalysed by XTP/dITP diphosphohydrolase: rdgB.
dIDP <=> dITP. ATP + dIDP <=> ADP + dITP (R03530, EC 2.7.4.6). Catalysed by nucleoside-diphosphate kinase: ndk.
dITP => 2'-Deoxyinosine 5'-phosphate. dITP + H2O <=> 2'-Deoxyinosine 5'-phosphate + Diphosphate (R03531, EC 3.6.1.66). Catalysed by XTP/dITP diphosphohydrolase: rdgB.
2',3'-Cyclic AMP => 3'-AMP. 2',3'-Cyclic AMP + H2O <=> 3'-AMP (R03537, EC 3.1.4.16). Catalysed by 2',3'-cyclic-nucleotide 2'-phosphodiesterase: HHL09_17595.
2',3'-Cyclic GMP => Guanosine 3'-phosphate. 2',3'-Cyclic GMP + H2O <=> Guanosine 3'-phosphate (R05135, EC 3.1.4.16). Catalysed by 2',3'-cyclic-nucleotide 2'-phosphodiesterase: HHL09_17595.
Sulfate => Adenylyl sulfate. ATP + Sulfate <=> Diphosphate + Adenylyl sulfate (R00529, EC 2.7.7.4). Catalysed by sulfate adenylyltransferase subunit 1: cysN (HHL09_14565); sulfate adenylyltransferase subunit 2: cysD (HHL09_14560).
Adenylyl sulfate => 3'-Phosphoadenylyl sulfate. ATP + Adenylyl sulfate <=> ADP + 3'-Phosphoadenylyl sulfate (R00509, EC 2.7.1.25). Catalysed by adenylylsulfate kinase: cysC (HHL09_14555).

Modules complete in this genome
De novo purine biosynthesis, PRPP + glutamine => IMP (M00048)
Adenine ribonucleotide biosynthesis, IMP => ADP,ATP (M00049)
Guanine ribonucleotide biosynthesis, IMP => GDP,GTP (M00050)
Deoxyribonucleotide biosynthesis, ADP/GDP/CDP/UDP => dATP/dGTP/dCTP/dUTP (M00053)
PRPP biosynthesis, ribose-5P => PRPP (M00005)
Guanine ribonucleotide degradation, GMP => Urate (M00959)
Adenine ribonucleotide degradation, AMP => Urate (M00958)
